# Pentose and glucuronate interconversions - Paremcibacter congregatus
KEGG pathway ecog00040
Organism: Paremcibacter congregatus (Prokaryotes > Bacteria > Alphaproteobacteria > Paremcibacter)
The steps and any description are KEGG's general ones. This genome's genes are matched to them by orthology.
Class: Metabolism > Carbohydrate metabolism

Reactions:
* D-Mannonate <=> 2-Dehydro-3-deoxy-D-gluconate. D-Mannonate <=> 2-Dehydro-3-deoxy-D-gluconate + H2O (R05606, EC 4.2.1.8). Catalysed by mannonate dehydratase: FIV45_17150.
* 2,5-Dioxopentanoate => 2-Oxoglutarate. 2,5-Dioxopentanoate + NAD+ + H2O <=> 2-Oxoglutarate + NADH + H+ (R11768, EC 1.2.1.-). Catalysed by alpha-ketoglutaric semialdehyde dehydrogenase: FIV45_12845.
* D-Ribulose 5-phosphate <=> D-Xylulose 5-phosphate (R01529, EC 5.1.3.1). Catalysed by ribulose-phosphate 3-epimerase: FIV45_18065.
